Coenzyme F420 biosynthesis in Methanobrevibacter olleyae

Class: Cofactor biosynthesis. Proteins placed by automatic annotation (unreviewed entries).

Member: lactaldehyde dehydrogenase (EC 1.2.1.22). Genes: YLM1_0314 (A0A126QYI8), YLM1_1594 (A0A126R2D9)
  (S)-lactaldehyde + NAD(+) + H2O = (S)-lactate + NADH + 2 H(+) [RHEA:14277]
Member: 2-amino-5-formylamino-6-ribosylaminopyrimidin-4(3H)-one 5'-monophosphate deformylase (EC 3.5.1.102). Genes: arfB (YLM1_0795, A0A126QZV7)
  2-amino-5-formylamino-6-(5-phospho-D-ribosylamino)pyrimidin-4(3H)-one + H2O = 2,5-diamino-6-(1-D-ribosylamino)pyrimidin-4(3H)-one 5'-phosphate + formate + H(+) [RHEA:27282]
Member: coenzyme F420-0:L-glutamate ligase (EC 6.3.2.31); coenzyme F420-1:gamma-L-glutamate ligase (EC 6.3.2.34). Genes: cofE (YLM1_1299, A0A126R1F3)
  oxidized coenzyme F420-0 + GTP + L-glutamate = oxidized coenzyme F420-1 + GDP + phosphate + H(+) [RHEA:30555]
  oxidized coenzyme F420-1 + GTP + L-glutamate = oxidized coenzyme F420-2 + GDP + phosphate + H(+) [RHEA:30523]
Member: 2-phospho-L-lactate guanylyltransferase (EC 2.7.7.68). Genes: cofC (YLM1_0512, A0A126QZG3)
  (2S)-2-phospholactate + GTP + H(+) = (2S)-lactyl-2-diphospho-5'-guanosine + diphosphate [RHEA:63424]
Member: 2-phospho-L-lactate transferase (EC 2.7.8.28). Genes: cofD (YLM1_1301, A0A126R1B1)
  (2S)-lactyl-2-diphospho-5'-guanosine + 7,8-didemethyl-8-hydroxy-5-deazariboflavin = oxidized coenzyme F420-0 + GMP + H(+) [RHEA:63444]
Other members. Genes: YLM1_1615 (A0A126R1A9)
